Naphthalene degradation - Nocardiopsis sp. LDBS0036
KEGG pathway nocb00626
Organism: Nocardiopsis sp. LDBS0036 (Prokaryotes > Bacteria > Actinomycetota > Nocardiopsis)
The steps and any description are KEGG's general ones. This genome's genes are matched to them by orthology.
Only part of this genome's gene assignments is listed here.
Class: Metabolism > Xenobiotics biodegradation and metabolism

[Reactions]
* 1-Hydroxymethylnaphthalene => 1-Naphthaldehyde. 1-Hydroxymethylnaphthalene + NAD+ <=> 1-Naphthaldehyde + NADH + H+ (R06917, EC 1.1.1.1). Catalysed by S-(hydroxymethyl)glutathione dehydrogenase / alcohol dehydrogenase: UIS43_04910; alcohol dehydrogenase, propanol-preferring: UIS43_00225.
* (2-Naphthyl)methanol => 2-Naphthaldehyde. (2-Naphthyl)methanol + NAD+ <=> 2-Naphthaldehyde + NADH + H+ (R06927, EC 1.1.1.1). Catalysed by S-(hydroxymethyl)glutathione dehydrogenase / alcohol dehydrogenase: UIS43_04910; alcohol dehydrogenase, propanol-preferring: UIS43_00225.
